# Two-component system - Streptococcus tangpeifui
KEGG pathway stag02020
Organism: Streptococcus tangpeifui (Prokaryotes > Bacteria > Bacilli > Streptococcus)
Derived from the reference map by orthology, which does not show that the pathway is active here.
Only part of this genome's gene assignments is listed here.
Class: Environmental Information Processing > Signal transduction

## Interactions and regulation (reference wiring, genes placed by orthology)
  Key: -> activation, -| inhibition, => induced expression, =| repressed expression, --- binding, -+- dissociation, ..> indirect effect, -/- lost interaction, ... state change.
  ACFSN5_08845 [liaR] => ACFSN5_08845 [liaR]

## Genes
  citF (ACFSN5_10090): citrate lyase subunit alpha / citrate CoA-transferase [K01643; EC 2.8.3.10]
  citE (ACFSN5_10095): citrate lyase subunit beta / citryl-CoA lyase [K01644; EC 4.1.3.34]
  citD (ACFSN5_10100): citrate lyase subunit gamma (acyl carrier protein) [K01646]
  citC (ACFSN5_10145): [citrate (pro-3S)-lyase] ligase [K01910; EC 6.2.1.22]
  glnA (ACFSN5_01410): glutamine synthetase [K01915; EC 6.3.1.2]
  dnaA (ACFSN5_00005): chromosomal replication initiator protein [K02313]
  dltA (ACFSN5_01205): D-alanine--poly(phosphoribitol) ligase subunit 1 [K03367; EC 6.1.1.13]
  dltB (ACFSN5_01210): D-alanyl-lipoteichoic acid biosynthesis protein DltB [K03739]
  dltD (ACFSN5_01220): D-alanine transfer protein [K03740]
  lrgB (ACFSN5_08050): holin-like protein LrgB [K05339]
  citX (ACFSN5_10085): holo-ACP synthase [K05964; EC 2.7.7.61]
  citG (ACFSN5_10135): triphosphoribosyl-dephospho-CoA synthase [K05966; EC 2.4.2.52]
  vicK (ACFSN5_02520): two-component system, OmpR family, sensor histidine kinase VicK [K07652; EC 2.7.13.3]
  ACFSN5_04210: response regulator transcription factor [K07707]
  ACFSN5_07205: 2-hydroxycarboxylate transporter family protein [K11616]
  ACFSN5_08845: response regulator [K11618]
  dltC (ACFSN5_01215): D-alanine--poly(phosphoribitol) ligase subunit 2 [K14188; EC 6.1.1.13]
